CDP-diacylglycerol biosynthesis in Pelotomaculum thermopropionicum SI

Class: Phospholipid metabolism. Proteins placed by automatic annotation (unreviewed entries).

Sub-pathway: CDP-diacylglycerol from sn-glycerol 3-phosphate
Step 3 of 3: phosphatidate cytidylyltransferase (EC 2.7.7.41). Genes: CdsA (PTH_1258, A5D2U1)
  a 1,2-diacyl-sn-glycero-3-phosphate + CTP + H(+) = a CDP-1,2-diacyl-sn-glycerol + diphosphate [RHEA:16229]
